adenosine ribonucleotides de novo biosynthesis

Organism: Aquilegia coerulea
Source: AcoeruleaCyc enzyme list, placed on PMN pathways by enzyme name (computationally predicted pathway/genome database)

Identifier: PWY-7219
Pathway class: Purine Riboucleotide De Novo Biosynthesis
Part of: superpathway of purine nucleotides de novo biosynthesis I; superpathway of adenosine nucleotides de novo biosynthesis I
Linked pathways: IMP -> Inosine-5'-phosphate Biosynthesis; L-aspartate -> L-aspartate biosynthesis; ADP -> ATP biosynthesis -> adenosine deoxyribonucleotides de novo biosynthesis I
Evidence in the reference record: experimental

Summary (from the reference record of this pathway):
The first purine nucleotide that is synthesized de novo is IMP (IMP). IMP is converted to adenylo-succinate by the enzyme adenylosuccinate synthetase, and the later is converted to the first adenosine nucleotide, AMP (AMP), by the action of adenylosuccinate lyase. AMP is phosphorylated to ADP and subsequently to ATP. The first reaction is catalyzed by adenylate kinase. Reactions that convert ADP to ATP are numerous and found in multiple pathways, including fueling pathways such as anaerobic respiration, TCA-cycle based aerobic respiration, fermentation, and glycolysis. However, a major source for this conversion is the ATP synthase complex, which is membrane bound and utilizes the proton gradient across membranes to phosphorylate ADP. This is the reaction depicted in this pathway. ADP can also be converted to the deoxy form. In bacterial systems genetic studies indicate that the majority of de novo purine biosynthetic genes are unlinked but may act as a single unit of regulation controlled by the `purR' repressor protein [PMID 2404765].

Reaction steps:
1. L-aspartate + IMP + GTP => adenylosuccinate + phosphate + GDP + 2 H+ (EC 6.3.4.4; ADENYLOSUCCINATE-SYNTHASE-RXN)
   enzyme: adenylosuccinate synthetase, encoded by Aqcoe1G295300, Aqcoe1G479100
2. adenylosuccinate => AMP + fumarate (EC 4.3.2.2; AMPSYN-RXN)
   enzyme: adenylosuccinate lyase, encoded by Aqcoe6G149800
3. ATP + AMP <=> 2 ADP (EC 2.7.4.3; ADENYL-KIN-RXN)
   enzyme: adenylate kinase, encoded by Aqcoe5G338200, Aqcoe6G225900, Aqcoe5G368600, Aqcoe2G167700, Aqcoe5G005700, Aqcoe5G301200, Aqcoe3G191800, Aqcoe3G191000, Aqcoe7G237200, Aqcoe1G486500

Genes (13): Aqcoe1G295300, Aqcoe1G479100, Aqcoe6G149800, Aqcoe5G338200, Aqcoe6G225900, Aqcoe5G368600, Aqcoe2G167700, Aqcoe5G005700, Aqcoe5G301200, Aqcoe3G191800, Aqcoe3G191000, Aqcoe7G237200, Aqcoe1G486500
